Ligand: anpep
Organism: Xenopus tropicalis

Receptors in cell-cell communication lists:
1. selp: listed by ConnectomeDB2025; inferred from the human pair; PMID 29777742